Pathway: Flagellar assembly - Chryseobacterium lactis
KEGG pathway clac02040
Organism: Chryseobacterium lactis (Prokaryotes > Bacteria > Bacteroidota > Chryseobacterium)
Genes are placed on KEGG's reference pathway by orthology. The organism may not use every step.
Class: Cellular Processes > Cell motility

Genes:
* EG342_18590: RNA polymerase sigma factor RpoD/SigA [K03086]
* rpoN (EG342_00285): RNA polymerase sigma-54 factor [K03092]
